DNA replication in Aquirufa antheringensis

Class: Genetic information processing. Proteins placed by automatic annotation (unreviewed entries).

Member: ribonucleoside-diphosphate reductase (EC 1.17.4.1). Genes: EWU20_09505 (A0A4Q9B995)
  a 2'-deoxyribonucleoside 5'-diphosphate + [thioredoxin]-disulfide + H2O = a ribonucleoside 5'-diphosphate + [thioredoxin]-dithiol [RHEA:23252]
Other members. Genes: EWU20_09860 (A0A4V2IVL2)
